TRNA-queuosine biosynthesis in Aliidiomarina haloalkalitolerans

Class: tRNA modification. Proteins placed by automatic annotation (unreviewed entries).

Member: preQ1 synthase (EC 1.7.1.13). Genes: queF (CWE06_01225, A0A432VXT0)
  7-aminomethyl-7-carbaguanine + 2 NADP(+) = 7-cyano-7-carbaguanine + 2 NADPH + 3 H(+) [RHEA:13409]
Member: tRNA-guanosine(34) preQ1 transglycosylase (EC 2.4.2.29). Genes: tgt (CWE06_07165, A0A432VTJ4)
  7-aminomethyl-7-carbaguanine + guanosine(34) in tRNA = 7-aminomethyl-7-carbaguanosine(34) in tRNA + guanine [RHEA:24104]
Member: S-adenosylmethionine:tRNA ribosyltransferase-isomerase (EC 2.4.99.17). Genes: queA (CWE06_07160, A0A432VTP4)
  7-aminomethyl-7-carbaguanosine(34) in tRNA + S-adenosyl-L-methionine = epoxyqueuosine(34) in tRNA + adenine + L-methionine + 2 H(+) [RHEA:32155]
Member: epoxyqueuosine reductase (EC 1.17.99.6). Genes: queG (CWE06_04395, A0A432VVD2)
  epoxyqueuosine(34) in tRNA + AH2 = queuosine(34) in tRNA + A + H2O [RHEA:32159]
